L-histidine degradation into L-glutamate in Thermoanaerobacterium aotearoense SCUT27

Class: Amino-acid degradation. Proteins placed by automatic annotation (unreviewed entries).

Other members. Genes: V518_2351 (W9E7K9)
